Pentose and glucuronate interconversions - Actinobacillus genomosp. 1
KEGG pathway agp00040
Organism: Actinobacillus genomosp. 1 (Prokaryotes > Bacteria > other Gammaproteobacteria > Actinobacillus)
Genes are placed on KEGG's reference pathway by orthology. The organism may not use every step.
Class: Metabolism > Carbohydrate metabolism

Reactions:
D-Xylulose <=> D-Xylulose 5-phosphate. ATP + D-Xylulose <=> ADP + D-Xylulose 5-phosphate (R01639, EC 2.7.1.17). Catalysed by xylulokinase: xylB (NYR63_10555).
D-Glucose 1-phosphate => UDP-glucose. UTP + D-Glucose 1-phosphate <=> Diphosphate + UDP-glucose (R00289, EC 2.7.7.9). Catalysed by UTP--glucose-1-phosphate uridylyltransferase: galU (NYR63_03345).
D-Glucuronate <=> D-Fructuronate (R01482, EC 5.3.1.12). Catalysed by glucuronate isomerase: uxaC (NYR63_01290).
D-Mannonate <=> 2-Dehydro-3-deoxy-D-gluconate. D-Mannonate <=> 2-Dehydro-3-deoxy-D-gluconate + H2O (R05606, EC 4.2.1.8). Catalysed by mannonate dehydratase: uxuA (NYR63_01255).
D-Galacturonate <=> D-Tagaturonate (R01983, EC 5.3.1.12). Catalysed by glucuronate isomerase: uxaC.
3-Dehydro-L-gulonate <=> (4R,5S)-4,5,6-Trihydroxy-2,3-dioxohexanoate. 3-Dehydro-L-gulonate + NAD+ <=> (4R,5S)-4,5,6-Trihydroxy-2,3-dioxohexanoate + NADH + H+ (R02637, EC 1.1.1.130). Catalysed by 3-dehydro-L-gulonate 2-dehydrogenase: yiaK (NYR63_08455).
3-Dehydro-L-gulonate <=> (4R,5S)-4,5,6-Trihydroxy-2,3-dioxohexanoate. 3-Dehydro-L-gulonate + NADP+ <=> (4R,5S)-4,5,6-Trihydroxy-2,3-dioxohexanoate + NADPH + H+ (R02639, EC 1.1.1.130). Catalysed by 3-dehydro-L-gulonate 2-dehydrogenase: yiaK.
3-Dehydro-L-gulonate => 3-Dehydro-L-gulonate 6-phosphate. 3-Dehydro-L-gulonate + ATP <=> 3-Dehydro-L-gulonate 6-phosphate + ADP (R07127, EC 2.7.1.53). Catalysed by L-xylulokinase: NYR63_08425.
3-Dehydro-L-gulonate 6-phosphate => L-Xylulose 5-phosphate. 3-Dehydro-L-gulonate 6-phosphate + H+ <=> L-Xylulose 5-phosphate + CO2 (R07125, EC 4.1.1.85). Catalysed by 3-dehydro-L-gulonate-6-phosphate decarboxylase: NYR63_09175.
L-Xylulose <=> L-Xylulose 5-phosphate. ATP + L-Xylulose <=> ADP + L-Xylulose 5-phosphate (R01901, EC 2.7.1.53). Catalysed by L-xylulokinase: NYR63_08425.
D-Xylose <=> D-Xylulose (R01432, EC 5.3.1.5). Catalysed by xylose isomerase: xylA (NYR63_10560).
D-Ribulose 5-phosphate <=> D-Xylulose 5-phosphate (R01529, EC 5.1.3.1). Catalysed by ribulose-phosphate 3-epimerase: rpe (NYR63_09980).
D-Arabinose <=> D-Ribulose (R01577, EC 5.3.1.3). Catalysed by L-fucose/D-arabinose isomerase: fucI (NYR63_09095).
D-Ribulose => D-Ribulose 1-phosphate. ATP + D-Ribulose <=> ADP + D-Ribulose 1-phosphate (R12695, EC 2.7.1.51). Catalysed by L-fuculokinase: fucK (NYR63_09100).
D-Ribulose 1-phosphate <=> Glycerone phosphate + Glycolaldehyde (R12696, EC 4.1.2.17). Catalysed by L-fuculose-phosphate aldolase: NYR63_09110.
L-Ribulose 5-phosphate <=> L-Xylulose 5-phosphate (R03244, EC 5.1.3.22). Catalysed by L-ribulose-5-phosphate 3-epimerase: NYR63_09200.
L-Ribulose 5-phosphate <=> D-Xylulose 5-phosphate (R05850, EC 5.1.3.4). Catalysed by L-ribulose-5-phosphate 4-epimerase: NYR63_09205.
